# RNA processing > RNA 3'-end processing > mRNA polyadenylation > Cleavage and Polyadenylation Specificity Factor (CPSF) complex > component CPSF100/Ydh1

Organism: Chenopodium quinoa
Source: MapMan bin assignment (PLAZA 5.0)

Genes assigned to this bin (2):
- AUR62015961
- LOC110729643 (cleavage and polyadenylation specificity factor subunit 2-like)

Identifier: 16.3.1.2.2
Parent bin: RNA processing > RNA 3'-end processing > mRNA polyadenylation > Cleavage and Polyadenylation Specificity Factor (CPSF) complex
